Threonine biosynthesis from homoserine

Organism: Cajanus cajan
Source: Plant Reactome R-CCA-1119262; GO: L-threonine biosynthetic process (GO:0009088)

Inferred computationally, by protein orthology, from the curated rice pathway; names of forms and residue numbers follow that pathway's proteins.

Parent pathway: Amino acid biosynthesis

Steps in order:

(1) homoserine kinase
Equation: homoserine + ATP → O-phospho-L-homoserine + ADP
Takes place in: plastid stroma
Enzyme or catalyst: C.cajan_37706 [cytosol], homoserine kinase activity (EC 2.7.1.39)
Where:
  homoserine = L-homoserine
Follows, from another pathway: homoserine dehydrogenase (in Homoserine biosynthesis)
Next: step 2

(2) threonine synthase
Equation: O-phospho-L-homoserine + H2O → Pi + L-Thr
Takes place in: cytosol
Enzyme or catalyst: Homologues of threonine synthase (LOC_OS01G49890.1), threonine synthase activity (EC 4.2.3.1)
Where:
  L-Thr = L-threonine zwitterion
  Homologues of threonine synthase (LOC_OS01G49890.1) = any of C.cajan_03763, C.cajan_13401

Participating genes (3): C.cajan_03763, C.cajan_13401, C.cajan_37706